Pyridoxine 5'-phosphate biosynthesis in Palleronia pelagia

Class: Cofactor biosynthesis. Proteins placed by automatic annotation (unreviewed entries).

Sub-pathway: pyridoxine 5'-phosphate from D-erythrose 4-phosphate
Step 4 of 5: 4-hydroxythreonine-4-phosphate dehydrogenase (EC 1.1.1.262). Genes: pdxA (SAMN04488011_101382, A0A1H8AZT9)
  4-(phosphooxy)-L-threonine + NAD(+) = 3-amino-2-oxopropyl phosphate + CO2 + NADH [RHEA:32275]
Step 5 of 5: pyridoxine 5'-phosphate synthase (EC 2.6.99.2). Genes: pdxJ (SAMN04488011_102453, A0A1H8DRZ1)
  3-amino-2-oxopropyl phosphate + 1-deoxy-D-xylulose 5-phosphate = pyridoxine 5'-phosphate + phosphate + 2 H2O + H(+) [RHEA:15265]
